Clusters of the STRING functional association network
Organism: Nelumbo nucifera
Each line gives the genes, then the name.

LOC104594292, LOC104596778, LOC104597516, LOC104597414, LOC104598893, LOC104597706, LOC104597840, LOC104597637, LOC104601888, LOC104599198, LOC104604838, LOC104608463, LOC104606207, LOC104610726, LOC104609046, LOC104603506 -> Mixed, incl. Mitochondrial termination factor repeats, and CRM domain-containing protein At3g25440-like
LOC104594292, LOC104596778, LOC104597516, LOC104597414, LOC104597706, LOC104597637, LOC104601888, LOC104599198, LOC104604838, LOC104610726, LOC104603506 -> CRM domain-containing protein At3g25440-like, and Mitochondrial termination factor repeats
LOC104596778, LOC104597414, LOC104597637, LOC104601888, LOC104599198, LOC104603506 -> Mitochondrial termination factor repeats
LOC104594292, LOC104597516, LOC104597706, LOC104604838, LOC104610726 -> CRM domain-containing protein At3g25440-like, and Pentatricopeptide repeat-containing protein BIR6-like
LOC104598893, LOC104597840, LOC104608463, LOC104606207, LOC104609046 -> MORF/ORRM1/DAG-like, and Mitochondrial proton-transporting ATP synthase complex
LOC104587246, LOC104591493, LOC104595400, LOC104598360, LOC104610640 -> Mixed, incl. Phospholipase D activity, and Pentatricopeptide repeat-containing protein At1g15510-like
LOC104586024, LOC104589390, LOC104591595, LOC104610055, LOC104612102, LOC104612641, LOC104610176 -> Protein arginine methyltransferase NDUFAF7, and DYW family of nucleic acid deaminases
LOC104585893, LOC104590987, LOC104595111, LOC104591904, LOC104597728, LOC104600854, LOC104599024, LOC104605306, LOC104607780, LOC104605914, LOC104609481, LOC104594352 -> Mostly uncharacterized, incl. Sterile alpha motif., and Auxin efflux carrier, plant type
LOC104591904, LOC104597728, LOC104599024, LOC104609481, LOC104594352 -> DYW family of nucleic acid deaminases, and Tetratricopeptide repeat
LOC104585893, LOC104595111, LOC104600854, LOC104605306, LOC104607780, LOC104605914 -> Mixed, incl. Sterile alpha motif., and Auxin efflux carrier, plant type
LOC104585990, LOC104587150, LOC104589199, LOC104586709, LOC104586848, LOC104591435, LOC104587631, LOC104593042, LOC104593165, LOC104593887, LOC104594889, LOC104591810, LOC104596463, LOC104592788, LOC104595120, LOC104592987, LOC104597845, LOC104595087, LOC104599353, LOC104600282, LOC104601685, LOC104602285, LOC104598756, LOC104601695, LOC104603214, LOC104602420, LOC104604880, LOC104605378, LOC104601640, LOC104602198, LOC104602600, LOC104607379, LOC104607572, LOC104606644, LOC104605612, LOC104606315, LOC104606294, LOC104606706, LOC104610778, LOC104612899, LOC104613410, LOC104612449, LOC104612629, LOC104613408, LOC104586704, LOC104587513, LOC104593999, LOC104605529 -> Mostly uncharacterized, incl. Glutamate receptor activity, and PHR1-like
LOC104587150, LOC104589199, LOC104586709, LOC104586848, LOC104591435, LOC104587631, LOC104593042, LOC104593165, LOC104593887, LOC104594889, LOC104591810, LOC104596463, LOC104592788, LOC104592987, LOC104597845, LOC104595087, LOC104599353, LOC104600282, LOC104601685, LOC104601695, LOC104603214, LOC104604880, LOC104605378, LOC104601640, LOC104602600, LOC104607379, LOC104607572, LOC104605612, LOC104606315, LOC104606294, LOC104606706, LOC104610778, LOC104612899, LOC104613410, LOC104612629, LOC104613408, LOC104586704, LOC104605529 -> Mostly uncharacterized, incl. Glutamate receptor activity, and VWA / Hh  protein intein-like
LOC104587150, LOC104586709, LOC104586848, LOC104587631, LOC104593042, LOC104593165, LOC104593887, LOC104594889, LOC104596463, LOC104592987, LOC104597845, LOC104595087, LOC104599353, LOC104600282, LOC104601685, LOC104601695, LOC104603214, LOC104604880, LOC104605378, LOC104601640, LOC104602600, LOC104607572, LOC104605612, LOC104606315, LOC104606294, LOC104606706, LOC104610778, LOC104612899, LOC104613410, LOC104612629, LOC104613408, LOC104586704, LOC104605529 -> Mostly uncharacterized, incl. Glutamate receptor activity, and VWA / Hh  protein intein-like
LOC104587150, LOC104586848, LOC104587631, LOC104593165, LOC104593887, LOC104594889, LOC104596463, LOC104592987, LOC104597845, LOC104595087, LOC104600282, LOC104601685, LOC104601695, LOC104604880, LOC104605378, LOC104601640, LOC104602600, LOC104605612, LOC104606315, LOC104606294, LOC104606706, LOC104610778, LOC104612899, LOC104613410, LOC104612629, LOC104613408, LOC104586704 -> Mostly uncharacterized, incl. VWA / Hh  protein intein-like, and Choline transporter-like
LOC104587150, LOC104586848, LOC104587631, LOC104594889, LOC104604880, LOC104605378, LOC104601640, LOC104602600, LOC104605612, LOC104606315, LOC104606294, LOC104606706, LOC104612899, LOC104613410, LOC104613408 -> Mixed, incl. VWA / Hh  protein intein-like, and Choline transporter-like
LOC104586848, LOC104587631, LOC104594889, LOC104601640, LOC104602600, LOC104606315, LOC104612899, LOC104613408 -> Mixed, incl. VWA / Hh  protein intein-like, and Choline transporter-like
LOC104587150, LOC104604880, LOC104605378, LOC104606294, LOC104606706 -> Mixed, incl. Root meristem growth, and Pentatricopeptide repeat-containing protein At1g15510-like
LOC104593165, LOC104593887, LOC104596463, LOC104592987, LOC104597845, LOC104595087, LOC104600282, LOC104601685, LOC104601695, LOC104610778, LOC104612629 -> Mostly uncharacterized, incl. Periplasmic binding protein, and Domain of unknown function DUF547
LOC104596463, LOC104595087, LOC104600282, LOC104601685, LOC104601695, LOC104610778 -> Mixed, incl. Periplasmic binding protein, and UDP-glycosyltransferase family, conserved site
LOC104593165, LOC104593887, LOC104592987, LOC104597845, LOC104612629 -> Mixed, incl. Domain of unknown function DUF547, and The RING-variant domain is a C4HC3 zinc-finger like motif found in a number of cellular and viral proteins. Some of these proteins have been shown both in vivo and in vitro to have ubiquitin E3 ligase activity.
LOC104586709, LOC104593042, LOC104603214, LOC104607572, LOC104605529 -> Plus-end-directed microtubule motor activity, and Nuclear inner membrane
LOC104589199, LOC104591435, LOC104591810, LOC104592788, LOC104607379 -> HEAT repeat associated with sister chromatid cohesion, and B-Box-type zinc finger
LOC104585990, LOC104595120, LOC104602285, LOC104598756, LOC104602420, LOC104602198, LOC104606644, LOC104612449, LOC104587513, LOC104593999 -> Mixed, incl. PHR1-like, and Small MutS-related domain
LOC104585990, LOC104598756, LOC104602198, LOC104612449, LOC104587513 -> Small MutS-related domain, and PHR1-like
LOC104587744, LOC104588646, LOC104592768, LOC104594091, LOC104594775, LOC104595209, LOC104598283, LOC104599136, LOC104600751, LOC104602669, LOC104600039, LOC104603989, LOC104602787, LOC104605130, LOC104605242, LOC104606690, LOC104604355, LOC104606941, LOC104606500, LOC104611311, LOC104611808, LOC104612175, LOC104598947 -> Mostly uncharacterized, incl. RNA repair, and Fanconi anaemia nuclear complex
LOC104587744, LOC104592768, LOC104594091, LOC104595209, LOC104599136, LOC104600751, LOC104602669, LOC104600039, LOC104603989, LOC104602787, LOC104605130, LOC104606690, LOC104604355, LOC104606500, LOC104611808, LOC104612175, LOC104598947 -> Mostly uncharacterized, incl. Fanconi anaemia nuclear complex, and TPMT family
LOC104587744, LOC104592768, LOC104594091, LOC104595209, LOC104600751, LOC104602669, LOC104602787, LOC104605130, LOC104606500, LOC104611808, LOC104612175 -> Mixed, incl. Fanconi anaemia nuclear complex, and TPMT family
LOC104595209, LOC104600751, LOC104602787, LOC104606500, LOC104611808 -> Fanconi anaemia nuclear complex, and Ubiquitin-conjugating enzyme, active site
LOC104588646, LOC104598283, LOC104605242, LOC104606941, LOC104611311 -> Mixed, incl. RNA repair, and Defense response to Gram-negative bacterium
LOC104593399, LOC104604823, LOC104603761, LOC104603766, LOC104610279, LOC104606595, LOC104611720, LOC104610997, LOC104611192, LOC104601620 -> Mixed, incl. Protein SirB1, N-terminal, and carboxyl-O-methyltransferase activity
LOC104593399, LOC104604823, LOC104603766, LOC104606595, LOC104601620 -> Mixed, incl. Protein SirB1, N-terminal, and mRNA stabilization
LOC104586056, LOC104586579, LOC104589009, LOC104588502, LOC104588584, LOC104588825, LOC104589008, LOC104586735, LOC104586736, LOC104587469, LOC104590802, LOC104588336, LOC104588503, LOC104592425, LOC104592569, LOC104588824, LOC104593453, LOC104590145, LOC104591225, LOC104595116, LOC104591278, LOC104591463, LOC104591708, LOC104596399, LOC104597164, LOC104596818, LOC104596823, LOC104596251, LOC104594033, LOC104595433, LOC104595605, LOC104595771, LOC104600262, LOC104601052, LOC104597591, LOC104601811, LOC104597808, LOC104602721, LOC104599668, LOC104603193, LOC104603633, LOC104600340, LOC104603984, LOC104604260, LOC104604786, LOC104603159, LOC104607779, LOC104608935, LOC104611291, LOC104608034, LOC104610824, LOC104611465, LOC104612597, LOC104611704, LOC104613081, LOC109114215, LOC104596406, LOC104606766 -> Mitochondrial calcium ion transport, and AAA-type ATPase, N-terminal domain
LOC104588064, LOC104585973, LOC104587315, LOC104592006, LOC104594559, LOC104591820, LOC104593487, LOC104595064, LOC104601570, LOC104599921, LOC104600221, LOC104601289, LOC104601572, LOC104601909, LOC104607435, LOC104604820, LOC104605514, LOC104606854, LOC104611514, LOC104608083, LOC104589566, LOC104602964, LOC104603820, LOC104609502 -> Mixed, incl. F-box associated interaction domain, and Transcription factor RKD-like
LOC104586056, LOC104586579, LOC104588502, LOC104588584, LOC104588825, LOC104586735, LOC104586736, LOC104590802, LOC104588336, LOC104588503, LOC104592425, LOC104592569, LOC104588824, LOC104593453, LOC104590145, LOC104595116, LOC104591278, LOC104591463, LOC104591708, LOC104596399, LOC104597164, LOC104596818, LOC104596823, LOC104596251, LOC104594033, LOC104595433, LOC104595771, LOC104600262, LOC104601052, LOC104597591, LOC104601811, LOC104597808, LOC104602721, LOC104599668, LOC104603193, LOC104603633, LOC104600340, LOC104603984, LOC104604260, LOC104604786, LOC104603159, LOC104608935, LOC104611291, LOC104608034, LOC104611465, LOC104611704, LOC104613081, LOC104596406, LOC104606766 -> Mitochondrial calcium ion transport, and AAA-type ATPase, N-terminal domain
LOC104588064, LOC104585973, LOC104587315, LOC104592006, LOC104594559, LOC104595064, LOC104601289, LOC104601909, LOC104604820, LOC104611514, LOC104608083, LOC104602964 -> Mixed, incl. Transcription factor RKD-like, and Phosphoenolpyruvate carboxykinase
LOC104588064, LOC104585973, LOC104595064, LOC104601289, LOC104604820, LOC104611514 -> Transcription factor RKD-like, and SANT  SWI3, ADA2, N-CoR and TFIIIB DNA-binding domains
LOC104587315, LOC104592006, LOC104594559, LOC104601909, LOC104602964 -> Phosphoenolpyruvate carboxykinase, and K Homology domain, type 1
LOC104591820, LOC104593487, LOC104600221, LOC104607435, LOC104609502 -> Mixed, incl. Regulation of cytokine production, and Bromodomain, conserved site
LOC104586056, LOC104586579, LOC104588584, LOC104588825, LOC104586735, LOC104586736, LOC104590802, LOC104588336, LOC104592425, LOC104592569, LOC104588824, LOC104593453, LOC104590145, LOC104595116, LOC104591278, LOC104591463, LOC104596399, LOC104597164, LOC104596818, LOC104596823, LOC104596251, LOC104594033, LOC104595771, LOC104600262, LOC104601052, LOC104597591, LOC104601811, LOC104597808, LOC104602721, LOC104599668, LOC104603193, LOC104603633, LOC104600340, LOC104603984, LOC104604260, LOC104604786, LOC104603159, LOC104608935, LOC104611291, LOC104611465, LOC104611704, LOC104606766 -> Mitochondrial calcium ion transport, and AAA-type ATPase, N-terminal domain
LOC104585958, LOC104593530, LOC104591074, LOC104598222, LOC104608149, LOC104609183, LOC104608664 -> Mixed, incl. Calcium sensing receptor, plant, and Mitochondrial RNA processing
